Pathway: Arachidonic acid metabolism - Paracoccidioides brasiliensis
KEGG pathway pbn00590
Organism: Paracoccidioides brasiliensis (Eukaryotes > Fungi > Ascomycetes > Eurotiomycetes)
Derived from the reference map by orthology, which does not show that the pathway is active here.
Class: Metabolism > Lipid metabolism

Reactions
Phosphatidylcholine <=> Arachidonate. Phosphatidylcholine + H2O <=> 1-Acyl-sn-glycero-3-phosphocholine + Arachidonate (R01317, EC 3.1.1.4). Catalysed by TAG lipase / steryl ester hydrolase / phospholipase A2 / LPA acyltransferase: PADG_03079; cytosolic phospholipase A2: PADG_12248.
Leukotriene A4 => Leukotriene B4. Leukotriene A4 + H2O <=> Leukotriene B4 (R03057, EC 3.3.2.6). Catalysed by leukotriene-A4 hydrolase: PADG_05310.
14,15-EET => 14,15-DHET. 14,15-EET + H2O <=> 14,15-DHET (R07108, EC 3.3.2.10). Catalysed by soluble epoxide hydrolase / lipid-phosphate phosphatase: PADG_01474.
11,12-EET => 11,12-DHET. 11,12-EET + H2O <=> 11,12-DHET (R07109, EC 3.3.2.10). Catalysed by soluble epoxide hydrolase / lipid-phosphate phosphatase: PADG_01474.
8,9-EET => 8,9-DHET. 8,9-EET + H2O <=> 8,9-DHET (R07110, EC 3.3.2.10). Catalysed by soluble epoxide hydrolase / lipid-phosphate phosphatase: PADG_01474.
5,6-EET => 5,6-DHET. 5,6-EET + H2O <=> 5,6-DHET (R07111, EC 3.3.2.10). Catalysed by soluble epoxide hydrolase / lipid-phosphate phosphatase: PADG_01474.
